L-phenylalanine degradation in Aspergillus versicolor CBS 583.65

Class: Amino-acid degradation. Proteins placed by automatic annotation (unreviewed entries).

Sub-pathway: acetoacetate and fumarate from L-phenylalanine
Step 6 of 6: fumarylacetoacetase (EC 3.7.1.2). Genes: ASPVEDRAFT_125406 (A0A1L9P9X9), ASPVEDRAFT_37840 (A0A1L9PAC5), ASPVEDRAFT_57044 (A0A1L9Q244)
  4-fumarylacetoacetate + H2O = acetoacetate + fumarate + H(+) [RHEA:10244]

Not placed at a step:
Other members. Genes: ASPVEDRAFT_48751 (A0A1L9P4Z0), ASPVEDRAFT_37843 (A0A1L9PA48), ASPVEDRAFT_125252 (A0A1L9PA99), ASPVEDRAFT_130348 (A0A1L9PJY1), ASPVEDRAFT_98917 (A0A1L9PPP2), ASPVEDRAFT_135107 (A0A1L9PRS6), ASPVEDRAFT_139166 (A0A1L9PWJ3)
